Pathway: Valine, leucine and isoleucine biosynthesis - Elizabethkingia sp. 2-6
KEGG pathway elz00290
Organism: Elizabethkingia sp. 2-6 (Prokaryotes > Bacteria > Bacteroidota > Elizabethkingia)
Projected from a reference pathway through KEGG orthologs, so not all of it need apply to this organism.
Class: Metabolism > Amino acid metabolism

Valine/isoleucine biosynthesis, pyruvate => valine / 2-oxobutanoate => isoleucine (module M00019, complete in this genome):
1) Pyruvate => (S)-2-Acetolactate. (S)-2-Acetolactate + CO2 <=> 2 Pyruvate (R00226, EC 2.2.1.6). Catalysed by acetolactate synthase I/II/III large subunit: ilvB (FCS00_14105); acetolactate synthase I/III small subunit: ilvN (FCS00_14110).
2) (S)-2-Acetolactate <=> 3-Hydroxy-3-methyl-2-oxobutanoic acid (R05071, EC 1.1.1.86). Catalysed by ketol-acid reductoisomerase: ilvC (FCS00_14115).
3) 3-Hydroxy-3-methyl-2-oxobutanoic acid <=> (R)-2,3-Dihydroxy-3-methylbutanoate. (R)-2,3-Dihydroxy-3-methylbutanoate + NADP+ <=> 3-Hydroxy-3-methyl-2-oxobutanoic acid + NADPH + H+ (R04440, EC 1.1.1.86). Catalysed by ketol-acid reductoisomerase: ilvC.
* Alternative to steps 2-3: (S)-2-Acetolactate => (R)-2,3-Dihydroxy-3-methylbutanoate. (R)-2,3-Dihydroxy-3-methylbutanoate + NADP+ <=> (S)-2-Acetolactate + NADPH + H+ (R04439, EC 1.1.1.86). Catalysed by ketol-acid reductoisomerase: ilvC.
4) (R)-2,3-Dihydroxy-3-methylbutanoate => 3-Methyl-2-oxobutanoic acid. (R)-2,3-Dihydroxy-3-methylbutanoate <=> 3-Methyl-2-oxobutanoic acid + H2O (R04441, EC 4.2.1.9). Catalysed by dihydroxy-acid dehydratase: ilvD (FCS00_14100).
5) 3-Methyl-2-oxobutanoic acid => L-Valine. L-Valine + 2-Oxoglutarate <=> 3-Methyl-2-oxobutanoic acid + L-Glutamate (R01214, EC 2.6.1.42). Catalysed by branched-chain amino acid aminotransferase: FCS00_00825.
6) New starting compound: 2-Oxobutanoate => (S)-2-Aceto-2-hydroxybutanoate. Pyruvate + 2-Oxobutanoate <=> (S)-2-Aceto-2-hydroxybutanoate + CO2 (R08648, EC 2.2.1.6). Catalysed by acetolactate synthase I/II/III large subunit: ilvB; acetolactate synthase I/III small subunit: ilvN.
7) (S)-2-Aceto-2-hydroxybutanoate <=> (R)-3-Hydroxy-3-methyl-2-oxopentanoate (R05069, EC 1.1.1.86). Catalysed by ketol-acid reductoisomerase: ilvC.
8) (R)-3-Hydroxy-3-methyl-2-oxopentanoate <=> (R)-2,3-Dihydroxy-3-methylpentanoate. (R)-2,3-Dihydroxy-3-methylpentanoate + NADP+ <=> (R)-3-Hydroxy-3-methyl-2-oxopentanoate + NADPH + H+ (R05068, EC 1.1.1.86). Catalysed by ketol-acid reductoisomerase: ilvC.
9) (R)-2,3-Dihydroxy-3-methylpentanoate => (S)-3-Methyl-2-oxopentanoic acid. (R)-2,3-Dihydroxy-3-methylpentanoate <=> (S)-3-Methyl-2-oxopentanoic acid + H2O (R05070, EC 4.2.1.9). Catalysed by dihydroxy-acid dehydratase: ilvD.
10) (S)-3-Methyl-2-oxopentanoic acid => L-Isoleucine. L-Isoleucine + 2-Oxoglutarate <=> (S)-3-Methyl-2-oxopentanoic acid + L-Glutamate (R02199, EC 2.6.1.42). Catalysed by branched-chain amino acid aminotransferase: FCS00_00825.

Leucine biosynthesis, 2-oxoisovalerate => 2-oxoisocaproate (module M00432, complete in this genome):
1) 3-Methyl-2-oxobutanoic acid + Acetyl-CoA => alpha-Isopropylmalate. alpha-Isopropylmalate + CoA <=> Acetyl-CoA + 3-Methyl-2-oxobutanoic acid + H2O (R01213, EC 2.3.3.13). Catalysed by 2-isopropylmalate synthase: FCS00_18285.
2) alpha-Isopropylmalate <=> (2R,3S)-3-Isopropylmalate. alpha-Isopropylmalate <=> 2-Isopropylmaleate + H2O (R03968, EC 4.2.1.33). Catalysed by 3-isopropylmalate/(R)-2-methylmalate dehydratase large subunit: leuC (FCS00_18290); 3-isopropylmalate/(R)-2-methylmalate dehydratase small subunit: leuD (FCS00_18295). Then: (2R,3S)-3-Isopropylmalate <=> 2-Isopropylmaleate + H2O (R04001, EC 4.2.1.33). Catalysed by 3-isopropylmalate/(R)-2-methylmalate dehydratase large subunit: leuC; 3-isopropylmalate/(R)-2-methylmalate dehydratase small subunit: leuD.
3) (2R,3S)-3-Isopropylmalate => 4-Methyl-2-oxopentanoate. (2R,3S)-3-Isopropylmalate + NAD+ <=> (2S)-2-Isopropyl-3-oxosuccinate + NADH + H+ (R04426, EC 1.1.1.85). Catalysed by 3-isopropylmalate dehydrogenase: leuB (FCS00_18300). Then: 4-Methyl-2-oxopentanoate + CO2 <=> (2S)-2-Isopropyl-3-oxosuccinate (R01652). Non-enzymatic.

Isoleucine biosynthesis, pyruvate => 2-oxobutanoate (module M00535, partly present):
1) Pyruvate => (R)-2-Methylmalate. Reaction R07399. No gene is listed for this step.
2) (R)-2-Methylmalate => 2-Methylmaleate. (R)-2-Methylmalate <=> 2-Methylmaleate + H2O (R03896, EC 4.2.1.35). Catalysed by 3-isopropylmalate/(R)-2-methylmalate dehydratase large subunit: leuC; 3-isopropylmalate/(R)-2-methylmalate dehydratase small subunit: leuD.
3) 2-Methylmaleate => D-erythro-3-Methylmalate. 2-Methylmaleate + H2O <=> D-erythro-3-Methylmalate (R03898, EC 4.2.1.35). Catalysed by 3-isopropylmalate/(R)-2-methylmalate dehydratase large subunit: leuC; 3-isopropylmalate/(R)-2-methylmalate dehydratase small subunit: leuD.
4) D-erythro-3-Methylmalate => 2-Oxobutanoate. 2-Oxobutanoate + CO2 + NADH + H+ <=> D-erythro-3-Methylmalate + NAD+ (R00994, EC 1.1.1.85). Catalysed by 3-isopropylmalate dehydrogenase: leuB.

Further reactions:
* L-Threonine => 2-Oxobutanoate. L-Threonine <=> 2-Oxobutanoate + Ammonia (R00996, EC 4.3.1.19). Catalysed by threonine dehydratase: ilvA (FCS00_14120).
* L-Leucine <=> 4-Methyl-2-oxopentanoate. L-Leucine + 2-Oxoglutarate <=> 4-Methyl-2-oxopentanoate + L-Glutamate (R01090, EC 2.6.1.42). Catalysed by branched-chain amino acid aminotransferase: FCS00_00825.

Modules complete in this genome:
* Valine/isoleucine biosynthesis, pyruvate => valine / 2-oxobutanoate => isoleucine (M00019)
* Isoleucine biosynthesis, threonine => 2-oxobutanoate => isoleucine (M00570)
* Leucine biosynthesis, 2-oxoisovalerate => 2-oxoisocaproate (M00432)
